A KEGG organism pathway
Organism: Sphingobacterium multivorum (Prokaryotes > Bacteria > Bacteroidota > Sphingobacterium)
Derived from the reference map by orthology, which does not show that the pathway is active here.

Reaction sequence 1 (genes listed for only part of it)
(1) L-Glutamate => N-Acetyl-L-glutamate. Reaction R00259. No gene is listed for this step.
(2) N-Acetyl-L-glutamate => N-Acetyl-L-glutamate 5-phosphate. ATP + N-Acetyl-L-glutamate <=> ADP + N-Acetyl-L-glutamate 5-phosphate (R02649, EC 2.7.2.8). Catalysed by acetylglutamate kinase: argB (I6J00_19610).
(3) N-Acetyl-L-glutamate 5-phosphate => N-Acetyl-L-glutamate 5-semialdehyde. N-Acetyl-L-glutamate 5-semialdehyde + Orthophosphate + NADP+ <=> N-Acetyl-L-glutamate 5-phosphate + NADPH + H+ (R03443, EC 1.2.1.38). Catalysed by N-acetyl-gamma-glutamyl-phosphate reductase: I6J00_19810.
(4) N-Acetyl-L-glutamate 5-semialdehyde => N-Acetylornithine. N-Acetylornithine + 2-Oxoglutarate <=> N-Acetyl-L-glutamate 5-semialdehyde + L-Glutamate (R02283, EC 2.6.1.11). Catalysed by acetylornithine/N-succinyldiaminopimelate aminotransferase: I6J00_19600, I6J00_21925.
(5) N-Acetylornithine + Carbamoyl phosphate => N-Acetyl-L-citrulline. Reaction R07245. No gene is listed for this step.
(6) N-Acetyl-L-citrulline => L-Citrulline. N-Acetyl-L-citrulline + H2O <=> Acetate + L-Citrulline (R09107, EC 3.5.1.16). Catalysed by acetylornithine deacetylase: I6J00_19620.
(7) L-Citrulline + L-Aspartate => N-(L-Arginino)succinate. ATP + L-Citrulline + L-Aspartate <=> AMP + Diphosphate + N-(L-Arginino)succinate (R01954, EC 6.3.4.5). Catalysed by argininosuccinate synthase: argG (I6J00_19805).
(8) N-(L-Arginino)succinate => L-Arginine + Fumarate. N-(L-Arginino)succinate <=> Fumarate + L-Arginine (R01086, EC 4.3.2.1). Catalysed by argininosuccinate lyase: argH (I6J00_19920).

Reaction sequence 2 (genes listed for only part of it)
(1) Ammonia => L-Glutamine. ATP + L-Glutamate + Ammonia <=> ADP + Orthophosphate + L-Glutamine (R00253, EC 6.3.1.2). Catalysed by glutamine synthetase: I6J00_03675, I6J00_06750.
(2) L-Glutamine => Carbamoyl phosphate. 2 ATP + L-Glutamine + HCO3- + H2O <=> 2 ADP + Orthophosphate + L-Glutamate + Carbamoyl phosphate (R00575, EC 6.3.5.5). Catalysed by carbamoyl-phosphate synthase large subunit: carB (I6J00_20015); carbamoyl-phosphate synthase small subunit: carA (I6J00_08050).
(3) Carbamoyl phosphate => L-Citrulline. Reaction R01398. No gene is listed for this step.
(4) L-Citrulline => N-(L-Arginino)succinate. Reaction R01954 (argG), as in step 7 of reaction sequence 1.
(5) N-(L-Arginino)succinate => L-Arginine. Reaction R01086 (argH), as in step 8 of reaction sequence 1.
(6) L-Arginine => CO2 + Ammonia. Reaction R13308. No gene is listed for this step.

Further reactions
  N-Acetylornithine => L-Ornithine. N-Acetylornithine + H2O <=> Acetate + L-Ornithine (R00669, EC 3.5.1.16). Catalysed by acetylornithine deacetylase: I6J00_19620.
  L-Arginine => L-Ornithine + Urea. L-Arginine + H2O <=> L-Ornithine + Urea (R00551, EC 3.5.3.1). Catalysed by arginase: I6J00_04335.
  L-Glutamate <=> Ammonia. L-Glutamate + NADP+ + H2O <=> 2-Oxoglutarate + Ammonia + NADPH + H+ (R00248, EC 1.4.1.4). Catalysed by glutamate dehydrogenase (NADP+): gdhA (I6J00_03475).
  L-Glutamine => Ammonia. L-Glutamine + H2O <=> L-Glutamate + Ammonia (R00256, EC 3.5.1.2, 6.3.5.5). Catalysed by glutaminase: glsA (I6J00_03780); carbamoyl-phosphate synthase large subunit: carB; carbamoyl-phosphate synthase small subunit: carA.
  Urea => Ammonia + HCO3-. Urea + 2 H2O <=> HCO3- + 2 Ammonia (R13420, EC 3.5.1.5). Catalysed by urease subunit alpha: ureC (I6J00_08695), ureC (I6J00_19030); urease subunit beta: ureB (I6J00_19025); urease subunit gamma: ureA (I6J00_19020).
  2-Oxoglutarate => L-Glutamate. L-Alanine + 2-Oxoglutarate <=> Pyruvate + L-Glutamate (R00258, EC 2.6.1.2). Catalysed by alanine-synthesizing transaminase: I6J00_12785.
  2-Oxoglutarate => L-Glutamate. L-Aspartate + 2-Oxoglutarate <=> Oxaloacetate + L-Glutamate (R00355, EC 2.6.1.1). Catalysed by aspartate aminotransferase: I6J00_04940, I6J00_12330.

Compounds on the reference map, across all species
CO2; Ammonia; L-Glutamate; 2-Oxoglutarate; L-Aspartate; L-Arginine; L-Glutamine; L-Ornithine; Urea; Fumarate; Carbamoyl phosphate; L-Citrulline; N-Acetylornithine; N-Acetyl-L-glutamate; Urea-1-carboxylate; N-Acetyl-L-glutamate 5-semialdehyde; N-(L-Arginino)succinate; N-Acetyl-L-glutamate 5-phosphate; N-Acetyl-L-citrulline; LysW-L-glutamate; LysW-L-glutamyl 5-phosphate; LysW-L-glutamate 5-semialdehyde; LysW-L-ornithine

Name of this pathway: Arginine biosynthesis - Sphingobacterium multivorum
KEGG pathway smui00220
Class: Metabolism > Amino acid metabolism

Related pathways
  Citrate cycle (TCA cycle); Pyrimidine metabolism; Alanine, aspartate and glutamate metabolism; Arginine and proline metabolism; D-Amino acid metabolism; Nitrogen metabolism
